NAD biosynthesis in Parasphingopyxis algicola JCM 31719

Genome GCF_013378075.1 (Alphaproteobacteria); 6 of 9 orthologous groups present.

- NadB, Aspartate oxidase (COG0029; EC 1.4.3.16): HFP57_RS12125 (WP_176871297.1, 529 aa)
  L-aspartate + O2 = iminosuccinate + H2O2
- NadA, Quinolinate synthase (COG0379; EC 2.5.1.72): HFP57_RS06270 (WP_176868986.1, 336 aa)
  iminosuccinate + dihydroxyacetone phosphate = quinolinate + phosphate + 2 H2O + H(+)
- NadC, Nicotinate-nucleotide pyrophosphorylase (COG0157; EC 2.4.2.19): HFP57_RS06260 (WP_176868984.1, 282 aa)
  nicotinate beta-D-ribonucleotide + CO2 + diphosphate = quinolinate + 5-phospho-alpha-D-ribose 1-diphosphate + 2 H(+)
- NadD, Nicotinate mononucleotide adenylyltransferase (COG1057; EC 2.7.7.18): HFP57_RS07980 (WP_176869286.1, 210 aa)
  nicotinate beta-D-ribonucleotide + ATP + H(+) = deamido-NAD(+) + diphosphate
- NadE, NAD+ synthase (COG0171; EC 6.3.1.5): HFP57_RS11585 (WP_176869911.1, 554 aa)
  deamido-NAD(+) + NH4(+) + ATP = AMP + diphosphate + NAD(+) + H(+)
- PncC, Nicotinamide mononucleotide deamidase (COG1546; EC 3.5.1.42): HFP57_RS17955 (WP_246263317.1, 177 aa)
  beta-nicotinamide D-ribonucleotide + H2O = nicotinate beta-D-ribonucleotide + NH4(+)
Not found in this genome: PncB (COG1488), NadR (COG1056), NadR3 (COG3172)
